L-histidine biosynthesis in Marinomonas aquiplantarum

Class: Amino-acid biosynthesis. Proteins placed by automatic annotation (unreviewed entries).

Sub-pathway: L-histidine from 5-phospho-alpha-D-ribose 1-diphosphate
Step 1 of 9: ATP phosphoribosyltransferase (EC 2.4.2.17). Genes: hisG (DFP76_105150, A0A366CZL2), hisG (DFP76_101293, A0A366D7J5)
  1-(5-phospho-beta-D-ribosyl)-ATP + diphosphate = 5-phospho-alpha-D-ribose 1-diphosphate + ATP [RHEA:18473]
Step 2 of 9: phosphoribosyl-ATP diphosphatase (EC 3.6.1.31). Genes: hisE (DFP76_10151, A0A366D6W4)
  1-(5-phospho-beta-D-ribosyl)-ATP + H2O = 1-(5-phospho-beta-D-ribosyl)-5'-AMP + diphosphate + H(+) [RHEA:22828]
Step 3 of 9: phosphoribosyl-AMP cyclohydrolase (EC 3.5.4.19); phosphoribosyl-ATP diphosphatase (EC 3.6.1.31). Genes: hisI (DFP76_107200, A0A366CW23)
  1-(5-phospho-beta-D-ribosyl)-5'-AMP + H2O = 1-(5-phospho-beta-D-ribosyl)-5-[(5-phospho-beta-D-ribosylamino)methylideneamino]imidazole-4-carboxamide [RHEA:20049]
  1-(5-phospho-beta-D-ribosyl)-ATP + H2O = 1-(5-phospho-beta-D-ribosyl)-5'-AMP + diphosphate + H(+) [RHEA:22828]
Step 5 of 9: imidazole glycerol-phosphate synthase (EC 4.3.2.10). Genes: hisF (DFP76_10181, A0A366D6Z5)
  5-[(5-phospho-1-deoxy-D-ribulos-1-ylimino)methylamino]-1-(5-phospho-beta-D-ribosyl)imidazole-4-carboxamide + L-glutamine = D-erythro-1-(imidazol-4-yl)glycerol 3-phosphate + 5-amino-1-(5-phospho-beta-D-ribosyl)imidazole-4-carboxamide + L-glutamate + H(+) [RHEA:24793]
Step 5 of 9: imidazole glycerol-phosphate synthase (EC 4.3.2.10); glutaminase (EC 3.5.1.2). Genes: hisH (DFP76_10180, A0A366D740)
  5-[(5-phospho-1-deoxy-D-ribulos-1-ylimino)methylamino]-1-(5-phospho-beta-D-ribosyl)imidazole-4-carboxamide + L-glutamine = D-erythro-1-(imidazol-4-yl)glycerol 3-phosphate + 5-amino-1-(5-phospho-beta-D-ribosyl)imidazole-4-carboxamide + L-glutamate + H(+) [RHEA:24793]
  L-glutamine + H2O = L-glutamate + NH4(+) [RHEA:15889]
Step 6 of 9: imidazoleglycerol-phosphate dehydratase (EC 4.2.1.19). Genes: hisB (DFP76_10179, A0A366D772)
  D-erythro-1-(imidazol-4-yl)glycerol 3-phosphate = 3-(imidazol-4-yl)-2-oxopropyl phosphate + H2O [RHEA:11040]
Step 7 of 9: histidinol-phosphate transaminase (EC 2.6.1.9). Genes: hisC (DFP76_102357, A0A366D4S6)
  L-histidinol phosphate + 2-oxoglutarate = 3-(imidazol-4-yl)-2-oxopropyl phosphate + L-glutamate [RHEA:23744]
Step 9 of 9: histidinol dehydrogenase (EC 1.1.1.23). Genes: hisD (DFP76_105151, A0A366CXV7)
  L-histidinol + 2 NAD(+) + H2O = L-histidine + 2 NADH + 3 H(+) [RHEA:20641]

Not placed at a step:
Other members. Genes: hisZ (DFP76_107117, A0A366CVX4)
